MapMan bin: Secondary metabolism > terpenoids > terpene biosynthesis > mono-/sesquiterpene-/diterpene synthase
Species: Olea europaea
Database: MapMan bin assignment (PLAZA 5.0)
Identifier: 9.1.4.2
Parent bin: Secondary metabolism > terpenoids > terpene biosynthesis

Genes assigned to this bin (56):
Oeu029428.1, Oeu050560.1, Oeu053384.1, Oeu050545.1, Oeu052540.1, Oeu031016.1, Oeu017974.2, Oeu059070.1, Oeu053381.1, Oeu063067.1, Oeu040646.1, Oeu005651.1, Oeu053385.1, Oeu033057.1, Oeu052915.2, Oeu050541.1, Oeu042986.1, Oeu063540.1, Oeu053386.1, Oeu037334.1, Oeu010928.1, Oeu045445.1, Oeu040647.1, Oeu017983.1, Oeu053379.1,
Oeu050566.1, Oeu005648.1, Oeu042990.1, Oeu051235.1, Oeu007648.1, Oeu022446.1, Oeu050567.1, Oeu050556.1, Oeu050548.1, Oeu045443.1, Oeu017975.1, Oeu007650.1, Oeu045437.1, Oeu042987.1, Oeu050565.1, Oeu016009.1, Oeu050547.1, Oeu045441.1, Oeu052539.1, Oeu025081.1, Oeu052187.1, Oeu045442.1, Oeu045434.1, Oeu029062.1, Oeu033059.1,
Oeu050540.2, Oeu050569.1, Oeu050562.1, Oeu040644.1, Oeu045774.1, Oeu058166.1
